L-phenylalanine degradation in Fonticula alba

Class: Amino-acid degradation. Proteins placed by automatic annotation (unreviewed entries).

Sub-pathway: acetoacetate and fumarate from L-phenylalanine
Step 2 of 6: tyrosine transaminase (EC 2.6.1.5); aromatic-amino-acid transaminase (EC 2.6.1.57). Genes: H696_02881 (A0A058Z8H0)
  L-tyrosine + 2-oxoglutarate = 3-(4-hydroxyphenyl)pyruvate + L-glutamate [RHEA:15093]
Step 6 of 6: fumarylacetoacetase (EC 3.7.1.2). Genes: H696_05248 (A0A058Z2G6)
  4-fumarylacetoacetate + H2O = acetoacetate + fumarate + H(+) [RHEA:10244]

Not placed at a step:
Other members. Genes: H696_03984 (A0A058Z7S5), H696_01138 (A0A058ZCQ1)
